Pathway: Vancomycin resistance - Moraxella nasovis
KEGG pathway mns01502
Organism: Moraxella nasovis (Prokaryotes > Bacteria > other Gammaproteobacteria > Moraxella)
Genes are placed on KEGG's reference pathway by orthology. The organism may not use every step.
Class: Human Diseases > Drug resistance: antimicrobial

[Genes]
LU293_02335: D-alanine--D-alanine ligase [K01921; EC 6.3.2.4]
alr (LU293_08805): alanine racemase [K01775; EC 5.1.1.1]
LU293_06020: Mur ligase domain-containing protein [K01929; EC 6.3.2.10]
mraY (LU293_06025): phospho-N-acetylmuramoyl-pentapeptide-transferase [K01000; EC 2.7.8.13]
murG (LU293_02365): undecaprenyldiphospho-muramoylpentapeptide beta-N-acetylglucosaminyltransferase [K02563; EC 2.4.1.227]
